EMBL GEMs Mycobacterium intracellulare ATCC 13950: Fatty acid activation
Organism: Mycobacterium intracellulare ATCC 13950
6 reactions and 9 genes.
The model file names no subsystems; reactions are grouped by the subsystem or pathway that their identifiers have in BiGG, VMH, KEGG or MetaCyc, so a group may be only a fragment of its pathway.

- ATP + CoA + Hexadecanoate (n-C16:0) -> AMP + Palmitoyl-CoA (n-C16:0CoA) + Diphosphate in the cytosol. Fatty acid  CoA ligase  hexadecanoate (EC 6.2.1.3), encoded by fadD3 [WP_014379012_1] or OCU_RS29160 [WP_014379214_1] or fadD21 [WP_014379438_1] or OCU_RS36075 [WP_014379960_1] or car [WP_014380518_1] or WP_014380632.1 or OCU_RS49405 [WP_014381511_1] or OCU_RS36515 [WP_041787058_1].
- ATP + CoA + Hexadecenoate (n-C16:1) -> AMP + Hexadecenoyl-CoA (n-C16:1CoA) + Diphosphate in the cytosol. Fatty acid  CoA ligase  hexadecenoate, encoded by fadD3 [WP_014379012_1] or OCU_RS29160 [WP_014379214_1] or OCU_RS49405 [WP_014381511_1] or OCU_RS36515 [WP_041787058_1].
- ATP + CoA + Octadecanoate (n-C18:0) -> AMP + Diphosphate + Stearoyl-CoA (n-C18:0CoA) in the cytosol. Fatty acid  CoA ligase  octadecanoate (EC 6.2.1.3), encoded by OCU_RS36515 [WP_041787058_1].
- ATP + CoA + Octadecenoate (n-C18:1) -> AMP + Octadecenoyl-CoA (n-C18:1CoA) + Diphosphate in the cytosol. Fatty acid  CoA ligase  octadecenoate, encoded by fadD3 [WP_014379012_1] or OCU_RS29160 [WP_014379214_1] or OCU_RS49405 [WP_014381511_1] or OCU_RS36515 [WP_041787058_1] or OCU_RS39565 [WP_080587934_1].
- ATP + CoA + Arachidic acid -> AMP + Diphosphate + Arachidyl coenzyme A in the cytosol. Fatty-acid--CoA ligase, encoded by OCU_RS36515 [WP_041787058_1].
- ATP + CoA + Octanoate (n-C8:0) -> AMP + Octanoyl-CoA (n-C8:0CoA) + Diphosphate in the cytosol. Fatty-acid--CoA ligase (octanoate) (EC 6.2.1.3), encoded by fadD21 [WP_014379438_1] or car [WP_014380518_1] or OCU_RS36515 [WP_041787058_1].

Genes: fadD3, OCU_RS29160, fadD21, OCU_RS36075, car, WP_014380632.1, OCU_RS49405, OCU_RS36515, OCU_RS39565